Organism: Allostigmatella aurantiaca. Proteins placed by automatic annotation (unreviewed entries).

Member: glycerol-3-phosphate dehydrogenase [NAD(P)(+)] (EC 1.1.1.94); glycerol-3-phosphate dehydrogenase (NAD(+)) (EC 1.1.1.8). Genes: gpsA (SAMN05444354_101142, A0A1H7FTE7), gpsA (SAMN05444354_111143, A0A1H7VLD5)
  sn-glycerol 3-phosphate + NAD(+) = dihydroxyacetone phosphate + NADH + H(+) [RHEA:11092]
  sn-glycerol 3-phosphate + NADP(+) = dihydroxyacetone phosphate + NADPH + H(+) [RHEA:11096]

Pathway: glycerophospholipid metabolism (membrane lipid metabolism) in Allostigmatella aurantiaca.
